Fatty acid beta-oxidation in Algibacter marinivivus

Class: Lipid metabolism. Proteins placed by automatic annotation (unreviewed entries).

Member: 3-hydroxyacyl-CoA dehydrogenase (EC 1.1.1.35). Genes: DIS18_01190 (A0A2U2X5X2)
  a (3S)-3-hydroxyacyl-CoA + NAD(+) = a 3-oxoacyl-CoA + NADH + H(+) [RHEA:22432]
